L-leucine biosynthesis in Nitrospira japonica

Class: Amino-acid biosynthesis. Proteins placed by automatic annotation (unreviewed entries).

Sub-pathway: L-leucine from 3-methyl-2-oxobutanoate
Step 1 of 4: 2-isopropylmalate synthase (EC 2.3.3.13). Genes: leuA (NSJP_2017, A0A1W1I5N3)
  3-methyl-2-oxobutanoate + acetyl-CoA + H2O = (2S)-2-isopropylmalate + CoA + H(+) [RHEA:21524]
Step 2 of 4: 3-isopropylmalate dehydratase (EC 4.2.1.33). Genes: leuC (NSJP_0960, A0A1W1I2C1), leuD (NSJP_0961, A0A1W1I2T1)
  (2R,3S)-3-isopropylmalate = (2S)-2-isopropylmalate [RHEA:32287]
Step 3 of 4: 3-isopropylmalate dehydrogenase (EC 1.1.1.85). Genes: leuB (NSJP_2019, A0A1W1I5I5)
  (2R,3S)-3-isopropylmalate + NAD(+) = 4-methyl-2-oxopentanoate + CO2 + NADH [RHEA:32271]
Step 4 of 4: branched-chain-amino-acid transaminase (EC 2.6.1.42). Genes: ilvE (NSJP_2111, A0A1W1I631)
  L-leucine + 2-oxoglutarate = 4-methyl-2-oxopentanoate + L-glutamate [RHEA:18321]
  L-valine + 2-oxoglutarate = 3-methyl-2-oxobutanoate + L-glutamate [RHEA:24813]
  L-isoleucine + 2-oxoglutarate = (S)-3-methyl-2-oxopentanoate + L-glutamate [RHEA:24801]
